A KEGG organism pathway
Organism: Schistosoma mansoni (Eukaryotes > Animals > other Protostomes > Flatworms)
Derived from the reference map by orthology, which does not show that the pathway is active here.

[Reaction sequence 1 (genes listed for only part of it)]
Step 1: Propanoyl-CoA => (S)-Methylmalonyl-CoA. ATP + Propanoyl-CoA + HCO3- <=> ADP + Orthophosphate + (S)-Methylmalonyl-CoA (R01859, EC 6.4.1.3). Catalysed by propionyl-CoA carboxylase alpha subunit: Smp_165400.1; propionyl-CoA carboxylase beta subunit: Smp_163230.
Step 2: (S)-Methylmalonyl-CoA <=> (R)-Methylmalonyl-CoA. (R)-Methylmalonyl-CoA <=> (S)-Methylmalonyl-CoA (R02765, EC 5.1.99.1). Catalysed by methylmalonyl-CoA/ethylmalonyl-CoA epimerase: Smp_185850.
Step 3: (R)-Methylmalonyl-CoA <=> Succinyl-CoA. Reaction R00833. No gene is listed for this step.

[Further reactions]
Propanoyl-CoA <=> Propionyladenylate. Propionyladenylate + CoA <=> AMP + Propanoyl-CoA (R00926, EC 6.2.1.1). Catalysed by acetyl-CoA synthetase: Smp_168520.
Propionyladenylate <=> Propanoate. ATP + Propanoate <=> Diphosphate + Propionyladenylate (R01354, EC 6.2.1.1). Catalysed by acetyl-CoA synthetase: Smp_168520.
Enzyme N6-(dihydrolipoyl)lysine => Enzyme N6-(lipoyl)lysine. Enzyme N6-(dihydrolipoyl)lysine + NAD+ <=> Enzyme N6-(lipoyl)lysine + NADH + H+ (R07618, EC 1.8.1.4). Catalysed by dihydrolipoyl dehydrogenase: Smp_046740.
Acetyl-CoA => Malonyl-CoA. ATP + Acetyl-CoA + HCO3- <=> ADP + Orthophosphate + Malonyl-CoA (R00742, EC 6.4.1.2). Catalysed by acetyl-CoA carboxylase / biotin carboxylase 1: Smp_123710.
Succinate <=> Succinyl-CoA. GTP + Succinate + CoA <=> GDP + Orthophosphate + Succinyl-CoA (R00432, EC 6.2.1.4). Catalysed by succinyl-CoA synthetase alpha subunit: Smp_052060; succinyl-CoA synthetase beta subunit: Smp_060820, Smp_167330.
2-Hydroxybutanoic acid <=> 2-Oxobutanoate. 2-Hydroxybutanoic acid + NAD+ <=> 2-Oxobutanoate + NADH + H+ (R01000, EC 1.1.1.27). Catalysed by L-lactate dehydrogenase: Smp_033040, Smp_038960, Smp_038950.

[Compounds on the reference map, across all species]
Acetyl-CoA; Succinate; Thiamin diphosphate; Malonyl-CoA; Succinyl-CoA; beta-Alanine; Propanoyl-CoA; 2-Oxobutanoate; Glycerone phosphate; Propanoate; (S)-Lactate; 3-Oxopropanoate; (S)-Lactaldehyde; Propanal; Acrylic acid; Methylglyoxal; Propane-1,2-diol; (S)-Methylmalonyl-CoA; Propynoate; Lactoyl-CoA; Propenoyl-CoA; 3-Hydroxypropanoate; (R)-Methylmalonyl-CoA; Methylmalonate; 2-Methylcitrate; beta-Alanyl-CoA; Propanoyl phosphate; (Z)-But-2-ene-1,2,3-tricarboxylate; (2S,3R)-3-Hydroxybutane-1,2,3-tricarboxylate; Hydroxyacetone; 3-Hydroxypropionyl-CoA; Propane-1-ol; Propionyladenylate; 2-Hydroxybutanoic acid; 3-Oxopropionyl-CoA; (S)-Methylmalonate semialdehyde; Enzyme N6-(lipoyl)lysine; Enzyme N6-(dihydrolipoyl)lysine; 2-(alpha-Hydroxypropyl)thiamine diphosphate; Enzyme N6-(S-propyldihydrolipoyl)lysine; 2-Methyl-trans-aconitate

Name of this pathway: Propanoate metabolism - Schistosoma mansoni
KEGG pathway smm00640
Class: Metabolism > Carbohydrate metabolism

[Related pathways]
Glycolysis / Gluconeogenesis; Citrate cycle (TCA cycle); Glycine, serine and threonine metabolism; Cysteine and methionine metabolism; Valine, leucine and isoleucine degradation; Pyruvate metabolism; Pantothenate and CoA biosynthesis
